Organism: Homo sapiens

Components:
1. ALDH1A1 (Aldehyde dehydrogenase 1A1, UniProt P00352)
2. TCN1 (Transcobalamin-1, UniProt P20061)
3. TMEM176B (Transmembrane protein 176B, UniProt Q3YBM2)
4. BPIFB2 (BPI fold-containing family B member 2, UniProt Q8N4F0)
5. ITLN2 (Intelectin-2, UniProt Q8WWU7)

hu.MAP: huMAP3_09278.1
Evidence: machine learning method evidence used in automatic assertion (ECO:0008004)

Complex: Predicted complex ALDH1A1-BPIFB2-ITLN2-TCN1 and others
Complex Portal accession: CPX-24463